# Coenzyme metabolism > biotin biosynthesis

Organism: Calamus simplicifolius
Source: MapMan bin assignment (PLAZA 5.0)

Coenzyme metabolism > biotin biosynthesis > 7-keto-8-aminopelargonic acid (KAPA) synthase (1):
CALSI_Maker00005489

Coenzyme metabolism > biotin biosynthesis > bifunctional diaminopelargonic acid (DAPA) aminotransferase and dethiobiotin synthetase (1):
CALSI_Maker00026146

Coenzyme metabolism > biotin biosynthesis > biotin synthase (1):
CALSI_Maker00006316

Coenzyme metabolism > biotin biosynthesis > biotin:protein ligase (2):
CALSI_Maker00016410, CALSI_Maker00013875

Identifier: 7.6
Parent bin: Coenzyme metabolism
Child terms with annotated genes: Coenzyme metabolism > biotin biosynthesis > 7-keto-8-aminopelargonic acid (KAPA) synthase (1); Coenzyme metabolism > biotin biosynthesis > bifunctional diaminopelargonic acid (DAPA) aminotransferase and dethiobiotin synthetase (1); Coenzyme metabolism > biotin biosynthesis > biotin synthase (1); Coenzyme metabolism > biotin biosynthesis > biotin:protein ligase (2)
